# Inositol phosphate metabolism - Pseudomonas xantholysinigenes
KEGG pathway pxn00562
Organism: Pseudomonas xantholysinigenes (Prokaryotes > Bacteria > other Gammaproteobacteria > Pseudomonas)
Genes are placed on KEGG's reference pathway by orthology. The organism may not use every step.
Class: Metabolism > Carbohydrate metabolism

[Reactions]
  1D-myo-Inositol 3-phosphate => myo-Inositol. 1D-myo-Inositol 3-phosphate + H2O <=> myo-Inositol + Orthophosphate (R01187, EC 3.1.3.25). Catalysed by myo-inositol-1(or 4)-monophosphatase: HU772_019610, HU772_020460.
  Inositol 1-phosphate => myo-Inositol. Inositol 1-phosphate + H2O <=> myo-Inositol + Orthophosphate (R01185, EC 3.1.3.25). Catalysed by myo-inositol-1(or 4)-monophosphatase: HU772_019610, HU772_020460.
  3-Oxopropanoate => Acetyl-CoA. 3-Oxopropanoate + CoA + NAD+ <=> Acetyl-CoA + CO2 + NADH + H+ (R00705, EC 1.2.1.18, 1.2.1.27). Catalysed by malonate-semialdehyde dehydrogenase (acetylating) / methylmalonate-semialdehyde dehydrogenase: HU772_021585, HU772_021650.
  3-Oxopropanoate => Acetyl-CoA. 3-Oxopropanoate + CoA + NADP+ <=> Acetyl-CoA + CO2 + NADPH + H+ (R00706, EC 1.2.1.18). Catalysed by malonate-semialdehyde dehydrogenase (acetylating) / methylmalonate-semialdehyde dehydrogenase: HU772_021585, HU772_021650.
  Glycerone phosphate => D-Glyceraldehyde 3-phosphate. D-Glyceraldehyde 3-phosphate <=> Glycerone phosphate (R01015, EC 5.3.1.1). Catalysed by triosephosphate isomerase (TIM): tpiA (HU772_003485).
  myo-Inositol 4-phosphate => myo-Inositol. myo-Inositol 4-phosphate + H2O <=> myo-Inositol + Orthophosphate (R01186, EC 3.1.3.25). Catalysed by myo-inositol-1(or 4)-monophosphatase: HU772_019610, HU772_020460.

[Compounds on the reference map, across all species]
Acetyl-CoA; D-Glucose 6-phosphate; Glycerone phosphate; D-Glyceraldehyde 3-phosphate; myo-Inositol; D-Glucuronate; 3-Oxopropanoate; D-Tagaturonate; 1,2-Diacyl-sn-glycerol; 2,4,6/3,5-Pentahydroxycyclohexanone; Inositol 1-phosphate; 1-Phosphatidyl-D-myo-inositol; Phytic acid; 1D-myo-Inositol 1,4-bisphosphate; 1D-myo-Inositol 1,3,4-trisphosphate; D-myo-Inositol 1,4,5-trisphosphate; 1D-myo-Inositol 1,3,4,5-tetrakisphosphate; 1-Phosphatidyl-1D-myo-inositol 4-phosphate; 1D-myo-Inositol 1,3,4,5,6-pentakisphosphate; myo-Inositol 4-phosphate; D-Bornesitol; L-Bornesitol; 1D-myo-Inositol 3-phosphate; D-myo-Inositol 1,3-bisphosphate; D-myo-Inositol 3,4-bisphosphate; 3D-3,5/4-Trihydroxycyclohexane-1,2-dione; 1D-myo-Inositol 1,3,4,6-tetrakisphosphate; 1D-myo-Inositol 3,4,5,6-tetrakisphosphate; 1-Phosphatidyl-1D-myo-inositol 3-phosphate; D-myo-Inositol 1,2,4,5,6-pentakisphosphate; Inositol 1,2,3,5,6-pentakisphosphate; 1-Phosphatidyl-D-myo-inositol 4,5-bisphosphate; Phosphatidylinositol-3,4,5-trisphosphate; scyllo-Inositol; 2-Deoxy-5-keto-D-gluconic acid; 2-Deoxy-5-keto-D-gluconic acid 6-phosphate; 1-Phosphatidyl-1D-myo-inositol 3,4-bisphosphate; 1D-myo-Inositol 1,4,5,6-tetrakisphosphate; 1-Phosphatidyl-1D-myo-inositol 3,5-bisphosphate; 1-Phosphatidyl-1D-myo-inositol 5-phosphate; 5-Deoxy-D-glucuronate; CDP-1L-myo-inositol; Bis(1L-myo-inositol)-3,1'-phosphate 1-phosphate; 1D-chiro-Inositol; 1-Keto-D-chiro-inositol; 3-Dehydro-scyllo-inosose; 5-Dehydro-L-gluconate

[Related pathways]
  Glycolysis / Gluconeogenesis; Citrate cycle (TCA cycle); Pentose and glucuronate interconversions; Glycerophospholipid metabolism
